One subsystem of EMBL GEMs Alteromonas stellipolaris LMG 21861, a genome-scale metabolic model of Alteromonas stellipolaris LMG 21861: 3 reactions and 1 gene.
The model file names no subsystems; reactions are grouped by the subsystem or pathway that their identifiers have in BiGG, VMH, KEGG or MetaCyc, so a group may be only a fragment of its pathway.

1. Dihydropyrimidinase (5,6-dihydrouracil), EC 3.5.2.2
   5,6-dihydrouracil + H2O => H+ + N-Carbamoyl-beta-alanine  (cytosol)

2. B-ureidopropionase, EC 3.5.1.6
   2 H+ + H2O + N-Carbamoyl-beta-alanine => Beta-Alanine + CO2 + Ammonium  (cytosol)
   Genes: WP_057794811.1

3. Dihydrouracil dehydrogenase (NADP), EC 1.3.1.2
   5,6-dihydrouracil + NADP+ <=> H+ + NADPH + Uracil  (cytosol)

Subsystem: Pyrimidine catabolism